Type IV secretion system in Cylindrospermum stagnale PCC 7417

Genome GCF_000317535.1 (Cyanobacteriota); 3 of 18 orthologous groups present.

- VirB4, Type IV secretion system ATPase VirB4 (COG3451): CYLST_RS24630 (WP_015210459.1, 362 aa), CYLST_RS30605 (WP_015328411.1, 1115 aa), CYLST_RS31840 (WP_015186472.1, 959 aa)
- VirD4, Type IV secretion/DNA transfer system ATPase VirD4/TraG/TraD (COG3505): CYLST_RS30435 (WP_015328383.1, 621 aa), CYLST_RS31875 (WP_015186479.1, 576 aa)
- TraF, Type IV secretion/DNA transfer system protease TraF (COG4959): CYLST_RS05450 (WP_015206707.1, 190 aa)
Not found in this genome: VirB1 (COG6031), VirB2 (COG3838), VirB3 (COG3702), VirB5 (COG6032), VirB6 (COG3704), VirB7 (COG6033), VirB8 (COG3736), VirB9 (COG3504), VirB10 (COG2948), VirB11 (COG0630), VirD2 (COG3843), VirJ (COG3946), TrbD (COG5268), TrbF (COG3701), TrbL (COG3846)
